Organism: Saccharolobus shibatae. Proteins placed by automatic annotation (unreviewed entries).

Sub-pathway: heme O from protoheme
Step 1 of 1: heme o synthase (EC 2.5.1.141). Genes: ctaB (J5U22_02783, A0A8F5BX82)
  heme b + (2E,6E)-farnesyl diphosphate + H2O = Fe(II)-heme o + diphosphate [RHEA:28070]

Pathway: heme O biosynthesis (porphyrin-containing compound metabolism) in Saccharolobus shibatae.
